One subsystem of Zebrafish-GEM, a genome-scale metabolic model of Danio rerio, version 2.1.0: 63 reactions and 16 genes.

1. 5,6,7,8-tetrahydrobiopterin:NAD+ oxidoreductase, EC 1.5.1.34
   dihydrobiopterin + H+ + NADH <-> NAD+ + tetrahydrobiopterin  (cytosol)
   Genes: qdprb.1
   Evidence: PMID 7317032

2. dihydrofolate:NAD+ oxidoreductase, EC 1.5.1.3
   folate + NADH <-> dihydrofolate + NAD+  (cytosol)
   Genes: dhfr
   Evidence: PMID 15153070, 1631094, 6882460

3. 5,6,7,8-tetrahydrofolate:NAD+ oxidoreductase, EC 1.5.1.3
   dihydrofolate + H+ + NADH <-> NAD+ + THF  (cytosol)
   Genes: dhfr
   Evidence: PMID 15153070, 1631094, 6882460

4. formaldehyde to 5,10-methylene-THF conversion
   formaldehyde + THF -> 5,10-methylene-THF + H2O  (cytosol)

5. 5,10-methylenetetrahydrofolate:NADP+ oxidoreductase, EC 1.5.1.5
   5,10-methenyl-THF + NADPH <-> 5,10-methylene-THF + NADP+  (cytosol)
   Genes: mthfd1b
   Evidence: PMID 12937168, 14597174, 15033905, 16171773, 23838, 3053686, 8218174

6. 5-methyltetrahydrofolate:NADP+ oxidoreductase, EC 1.5.1.20
   5,10-methylene-THF + 2 H+ + NADPH -> 5-methyl-THF + NADP+  (cytosol)
   Genes: mthfr
   Evidence: PMID 7920641

7. 5-methyltetrahydrofolate:NAD+ oxidoreductase, EC 1.5.1.20
   5,10-methylene-THF + 2 H+ + NADH -> 5-methyl-THF + NAD+  (cytosol)
   Genes: mthfr
   Evidence: PMID 1119805, 2383427

8. 5,10-methylenetetrahydrofolate:NAD+ oxidoreductase, EC 1.5.1.5
   5,10-methenyl-THF + NADH <-> 5,10-methylene-THF + NAD+  (cytosol)
   Genes: mthfd1b

9. 5,6,7,8-tetrahydrofolate:NADP+ oxidoreductase, EC 1.5.1.3
   dihydrofolate + H+ + NADPH <-> NADP+ + THF  (cytosol)
   Genes: dhfr
   Evidence: PMID 15153070, 16171773, 1631094, 6882460, 962851

10. Formate:tetrahydrofolate ligase (ADP-forming), EC 3.5.4.9, 6.3.4.3
   ATP + formate + THF -> 10-formyl-THF + ADP + Pi  (cytosol)
   Genes: mthfd1b
   Evidence: PMID 12024029, 16171773, 3053686

11. 10-formyltetrahydrofolate:NADP+ oxidoreductase, EC 1.5.1.6
   10-formyl-THF + H2O + NADP+ -> CO2 + H+ + NADPH + THF  (cytosol)
   Genes: aldh1l2 or aldh1l1
   Evidence: PMID 10204077, 12065246, 2733692, 3196754

12. folylpolyglutamate synthase (glutamate), EC 6.3.2.17
   4 ATP + 4 glutamate + THF -> 4 ADP + 4 H+ + pentaglutamyl-folate(THF) + 4 Pi  (cytosol)
   Genes: fpgs

13. folylpolyglutamate synthase (glutamate), EC 6.3.2.17
   ATP + glutamate + pentaglutamyl-folate(THF) -> ADP + H+ + hexaglutamyl-folate(THF) + Pi  (cytosol)
   Genes: fpgs

14. folylpolyglutamate synthase (glutamate), EC 6.3.2.17
   ATP + glutamate + hexaglutamyl-folate(THF) -> ADP + H+ + heptaglutamyl-folate(THF) + Pi  (cytosol)
   Genes: fpgs

15. 5,10-Methenyltetrahydrofolate 5-hydrolase (decyclizing), EC 3.5.4.9
   10-formyl-THF + H+ <-> 5,10-methenyl-THF + H2O  (cytosol)
   Genes: mthfd1b
   Evidence: PMID 12937168, 16171773, 3053686

16. 5-Formiminotetrahydrofolate ammonia-lyase (cyclizing), EC 4.3.1.4
   5,10-methenyl-THF + NH3 <-> 5-formiminotetrahydrofolate + H+  (cytosol)
   Genes: ftcd
   Evidence: PMID 10673422, 10773664, 14697341, 15272307, 7050870

17. 10-Formyltetrahydrofolate:L-glutamate ligase (ADP-forming), EC 6.3.2.17
   10-formyl-THF + 4 ATP + 4 glutamate -> 10-formyl-THF-glu(5) + 4 ADP + 4 H+ + 4 Pi  (cytosol)
   Genes: fpgs

18. folylpolyglutamate synthase (10-formyl-THF-glu(5)), EC 6.3.2.17
   10-formyl-THF-glu(5) + ATP + glutamate -> 10-formyl-THF-glu(6) + ADP + H+ + Pi  (cytosol)
   Genes: fpgs

19. folylpolyglutamate synthase (10-formyl-THF-glu(6)), EC 6.3.2.17
   10-formyl-THF-glu(6) + ATP + glutamate -> 10-formyl-THF-glu(7) + ADP + H+ + Pi  (cytosol)
   Genes: fpgs

20. dihydrofolate:NADP+ oxidoreductase, EC 1.5.1.3
   folate + NADPH <-> dihydrofolate + NADP+  (cytosol)
   Genes: dhfr
   Evidence: PMID 15153070, 16171773, 1631094, 4396284, 6882460, 962851

21. folylpolyglutamate synthase (dihydrofolate), EC 6.3.2.17
   4 ATP + dihydrofolate + 4 glutamate -> 4 ADP + 4 H+ + pentaglutamyl-folate(DHF) + 4 Pi  (cytosol)
   Genes: fpgs

22. folylpolyglutamate synthase (glutamate), EC 6.3.2.17
   ATP + glutamate + pentaglutamyl-folate(DHF) -> ADP + H+ + hexaglutamyl-folate(DHF) + Pi  (cytosol)
   Genes: fpgs

23. folylpolyglutamate synthase (glutamate), EC 6.3.2.17
   ATP + glutamate + hexaglutamyl-folate(DHF) -> ADP + H+ + heptaglutamyl-folate(DHF) + Pi  (cytosol)
   Genes: fpgs

24. dihydrofolate:NADP+ oxidoreductase, EC 1.5.1.3
   folate + NADPH -> dihydrofolate + NADP+  (mitochondria)
   Genes: dhfr
   Evidence: PMID 15153070, 16171773, 1631094, 4396284, 6882460, 962851

25. 5,6,7,8-tetrahydrofolate:NADP+ oxidoreductase, EC 1.5.1.3
   dihydrofolate + H+ + NADPH <-> NADP+ + THF  (mitochondria)
   Genes: dhfr
   Evidence: PMID 15153070, 16171773, 1631094, 6882460, 962851

26. Formate:tetrahydrofolate ligase (ADP-forming), EC 3.5.4.9, 6.3.4.3
   ATP + formate + THF -> 10-formyl-THF + ADP + Pi  (mitochondria)
   Genes: mthfd2 or mthfd1l or mthfd2l
   Evidence: PMID 12024029, 16171773, 3053686

27. 5,10-Methenyltetrahydrofolate 5-hydrolase (decyclizing), EC 3.5.4.9
   10-formyl-THF + H+ <-> 5,10-methenyl-THF + H2O  (mitochondria)
   Genes: mthfd2 or mthfd1l or mthfd2l
   Evidence: PMID 12937168, 16171773, 3053686

28. 5,10-methylenetetrahydrofolate:NAD+ oxidoreductase, EC 1.5.1.15
   5,10-methenyl-THF + NADH <-> 5,10-methylene-THF + NAD+  (mitochondria)
   Genes: mthfd2 or mthfd2l
   Evidence: PMID 12024029, 1392622, 16171773, 3258307, 8218174

29. 5,10-methylenetetrahydrofolate:NADP+ oxidoreductase, EC 1.5.1.5
   5,10-methenyl-THF + NADPH <-> 5,10-methylene-THF + NADP+  (mitochondria)
   Genes: mthfd2 or mthfd1b or mthfd1l
   Evidence: PMID 12937168, 14597174, 15033905, 16171773, 23838, 3053686, 8218174

30. serine hydroxymethyltransferase (5,10-methenyl-THF), EC 2.1.2.10
   5,10-methenyl-THF + H2O -> 5-formyl-THF + H+  (mitochondria)
   Genes: shmt2
   Evidence: PMID 11087421

31. 5-Formyltetrahydrofolate cyclo-ligase (ADP-forming), EC 6.3.3.2
   5-formyl-THF + ATP -> 5,10-methenyl-THF + ADP + Pi  (mitochondria)
   Genes: mthfs
   Evidence: PMID 12207015, 12764149, 8522195

32. 10-Formyltetrahydrofolate:L-glutamate ligase (ADP-forming), EC 6.3.2.17
   10-formyl-THF + 4 ATP + 4 glutamate -> 10-formyl-THF-glu(5) + 4 ADP + 4 H+ + 4 Pi  (mitochondria)
   Genes: fpgs

33. folylpolyglutamate synthase (10-formyl-THF-glu(5)), EC 6.3.2.17
   10-formyl-THF-glu(5) + ATP + glutamate -> 10-formyl-THF-glu(6) + ADP + H+ + Pi  (mitochondria)
   Genes: fpgs

34. folylpolyglutamate synthase (10-formyl-THF-glu(6)), EC 6.3.2.17
   10-formyl-THF-glu(6) + ATP + glutamate -> 10-formyl-THF-glu(7) + ADP + H+ + Pi  (mitochondria)
   Genes: fpgs

35. folylpolyglutamate synthase (glutamate), EC 6.3.2.17
   4 ATP + 4 glutamate + THF -> 4 ADP + 4 H+ + pentaglutamyl-folate(THF) + 4 Pi  (mitochondria)
   Genes: fpgs

36. folylpolyglutamate synthase (glutamate), EC 6.3.2.17
   ATP + glutamate + pentaglutamyl-folate(THF) -> ADP + H+ + hexaglutamyl-folate(THF) + Pi  (mitochondria)
   Genes: fpgs

37. folylpolyglutamate synthase (glutamate), EC 6.3.2.17
   ATP + glutamate + hexaglutamyl-folate(THF) -> ADP + H+ + heptaglutamyl-folate(THF) + Pi  (mitochondria)
   Genes: fpgs

38. folylpolyglutamate synthase (dihydrofolate), EC 6.3.2.17
   4 ATP + dihydrofolate + 4 glutamate -> 4 ADP + 4 H+ + pentaglutamyl-folate(DHF) + 4 Pi  (mitochondria)
   Genes: fpgs

39. folylpolyglutamate synthase (glutamate), EC 6.3.2.17
   ATP + glutamate + pentaglutamyl-folate(DHF) -> ADP + H+ + hexaglutamyl-folate(DHF) + Pi  (mitochondria)
   Genes: fpgs

40. folylpolyglutamate synthase (glutamate), EC 6.3.2.17
   ATP + glutamate + hexaglutamyl-folate(DHF) -> ADP + H+ + heptaglutamyl-folate(DHF) + Pi  (mitochondria)
   Genes: fpgs

41. GTP 3',8-cyclase [(8S)-3',8-cyclo-7,8-dihydroguanosine 5'-triphosphate-forming], EC 4.1.99.22, 4.6.1.17
   GTP + H2O -> cPMP + PPi  (cytosol)
   Genes: mocs1

42. ATP:molybdopterin adenylyltransferase, EC 2.7.7.75
   ATP + H+ + molybdopterin -> adenylated molybdopterin + PPi  (cytosol)
   Genes: gphnb

43. gamma-glutamyl hydrolase (10-formyl-THF-glu(7)), EC 3.4.19.9
   10-formyl-THF-glu(7) + H2O -> 10-formyl-THF-glu(6) + glutamate  (extracellular)
   Genes: ggh

44. gamma-glutamyl hydrolase (10-formyl-THF-glu(6)), EC 3.4.19.9
   10-formyl-THF-glu(6) + H2O -> 10-formyl-THF-glu(5) + glutamate  (extracellular)
   Genes: ggh

45. gamma-glutamyl hydrolase (10-formyl-THF-glu(5)), EC 3.4.19.9
   10-formyl-THF-glu(5) + 4 H2O -> 10-formyl-THF + 4 glutamate  (extracellular)
   Genes: ggh

46. gamma-glutamyl hydrolase (10-formyl-THF-glu(7)), EC 3.4.19.9
   10-formyl-THF-glu(7) + H2O -> 10-formyl-THF-glu(6) + glutamate  (lysosome)
   Genes: ggh

47. gamma-glutamyl hydrolase (10-formyl-THF-glu(6)), EC 3.4.19.9
   10-formyl-THF-glu(6) + H2O -> 10-formyl-THF-glu(5) + glutamate  (lysosome)
   Genes: ggh

48. gamma-glutamyl hydrolase (10-formyl-THF-glu(5)), EC 3.4.19.9
   10-formyl-THF-glu(5) + 4 H2O -> 10-formyl-THF + 4 glutamate  (lysosome)
   Genes: ggh

49. gamma-glutamyl hydrolase (heptaglutamyl-folate(DHF)), EC 3.4.19.9
   H2O + heptaglutamyl-folate(DHF) -> glutamate + hexaglutamyl-folate(DHF)  (extracellular)
   Genes: ggh

50. gamma-glutamyl hydrolase (hexaglutamyl-folate(DHF)), EC 3.4.19.9
   H2O + hexaglutamyl-folate(DHF) -> glutamate + pentaglutamyl-folate(DHF)  (extracellular)
   Genes: ggh

51. gamma-glutamyl hydrolase (pentaglutamyl-folate(DHF)), EC 3.4.19.9
   4 H2O + pentaglutamyl-folate(DHF) -> dihydrofolate + 4 glutamate  (extracellular)
   Genes: ggh

52. gamma-glutamyl hydrolase (heptaglutamyl-folate(DHF)), EC 3.4.19.9
   H2O + heptaglutamyl-folate(DHF) -> glutamate + hexaglutamyl-folate(DHF)  (lysosome)
   Genes: ggh

53. gamma-glutamyl hydrolase (hexaglutamyl-folate(DHF)), EC 3.4.19.9
   H2O + hexaglutamyl-folate(DHF) -> glutamate + pentaglutamyl-folate(DHF)  (lysosome)
   Genes: ggh

54. gamma-glutamyl hydrolase (pentaglutamyl-folate(DHF)), EC 3.4.19.9
   4 H2O + pentaglutamyl-folate(DHF) -> dihydrofolate + 4 glutamate  (lysosome)
   Genes: ggh

55. gamma-glutamyl hydrolase (heptaglutamyl-folate(THF)), EC 3.4.19.9
   H2O + heptaglutamyl-folate(THF) -> glutamate + hexaglutamyl-folate(THF)  (extracellular)
   Genes: ggh

56. gamma-glutamyl hydrolase (hexaglutamyl-folate(THF)), EC 3.4.19.9
   H2O + hexaglutamyl-folate(THF) -> glutamate + pentaglutamyl-folate(THF)  (extracellular)
   Genes: ggh

57. tetrahydropteroyl-poly-gamma-glutamate gamma-glutamylhydrolase, EC 3.4.19.9
   4 H2O + pentaglutamyl-folate(THF) -> 4 glutamate + THF  (extracellular)
   Genes: ggh

58. gamma-glutamyl hydrolase (heptaglutamyl-folate(THF)), EC 3.4.19.9
   H2O + heptaglutamyl-folate(THF) -> glutamate + hexaglutamyl-folate(THF)  (lysosome)
   Genes: ggh

59. gamma-glutamyl hydrolase (hexaglutamyl-folate(THF)), EC 3.4.19.9
   H2O + hexaglutamyl-folate(THF) -> glutamate + pentaglutamyl-folate(THF)  (lysosome)
   Genes: ggh

60. tetrahydropteroyl-poly-gamma-glutamate gamma-glutamylhydrolase, EC 3.4.19.9
   4 H2O + pentaglutamyl-folate(THF) -> 4 glutamate + THF  (lysosome)
   Genes: ggh

61. 5-Formyltetrahydrofolate cyclo-ligase (ADP-forming), EC 6.3.3.2
   5-formyl-THF + ATP -> 5,10-methenyl-THF + ADP + Pi  (cytosol)
   Genes: mthfs

62. formate:NAD+ oxidoreductase, EC 1.5.1.6
   formate + NAD+ -> CO2 + NADH  (cytosol)
   Genes: aldh1l2 or aldh1l1

63. 5-Formyltetrahydrofolate:L-glutamate N-formiminotransferase, EC 2.1.2.5
   5-formyl-THF + glutamate -> H+ + THF + N-formyl-L-glutamate  (cytosol)
   Genes: ftcd

Genes: qdprb.1, ftcd, dhfr, aldh1l2, aldh1l1, mthfd1b, mthfd2, mthfd1l, mthfd2l, mthfr, shmt2, mthfs, mocs1, gphnb, fpgs, ggh

Subsystem: Folate metabolism